Chromatin organisation > histone chaperone activities > histone chaperone (ASF1)
Trochodendron aralioides, MapMan bin assignment (PLAZA 5.0)

Identifier: 12.2.4
Parent bin: Chromatin organisation > histone chaperone activities

Genes assigned to this bin (3):
- TAR374G0893
- TAR622G0352
- TAR629G1724
